Path2Models BMID000000141329: Caffeine metabolism
Organism: Nectria haematococca (strain 77-13-4 / ATCC MYA-4622 / FGSC 9596 / MPVI)
6 reactions and 3 genes.
The model assigns no subsystems; reactions are grouped by the KEGG pathway of their KEGG reaction, so a group may be only a fragment of its pathway. Arrows are two-way because the pipeline did not curate directions.

reaction | equation | compartment | EC | gene rule | PMID
MNXR57964_i: 1-methylxanthine:oxygen oxidoreductase | hydrogen peroxide + 1-methyluric acid ⇌ 1-methyl-7H-xanthine + H2O + dioxygen | intracellular | 1.17.3.2 | NECHADRAFT_74201 or NECHADRAFT_93123 | -
MNXR60597_i: R07981 | 2 H2O + 1,3,7-trimethyluric acid + dioxygen ⇌ CO(2) + hydrogen peroxide + 3,6,8-Trimethylallantoin | intracellular | 1.7.3.3 | NECHADRAFT_81764 | -
MNXR60596_i: 3,7-dimethylxanthine:oxygen oxidoreductase | H2O + dioxygen + theobromine ⇌ hydrogen peroxide + 3,7-dimethyluric acid | intracellular | 1.17.3.2 | NECHADRAFT_74201 or NECHADRAFT_93123 | -
MNXR17728_i: 7-methylxanthine:oxygen oxidoreductase | H2O + dioxygen + 7-methylxanthine ⇌ hydrogen peroxide + 7-methylurate | intracellular | 1.17.3.2 | NECHADRAFT_74201 or NECHADRAFT_93123 | -
MNXR60595_i: 1,7-dimethylxanthine:oxygen oxidoreductase | H2O + dioxygen + 1,7-dimethylxanthine ⇌ hydrogen peroxide + 1,7-dimethyluric acid | intracellular | 1.17.3.2 | NECHADRAFT_74201 or NECHADRAFT_93123 | -
MNXR60582_i: R07945 | 1,7-dimethylxanthine ⇌ 1,7-dimethyluric acid | intracellular | 1.14.14.1 | NECHADRAFT_74201 or NECHADRAFT_93123 | -

Genes: NECHADRAFT_74201, NECHADRAFT_93123, NECHADRAFT_81764